A KEGG organism pathway
Organism: Natrarchaeobaculum sulfurireducens AArc-Mg (Prokaryotes > Archaea > Methanobacteriota > Natrarchaeobaculum)
The steps and any description are KEGG's general ones. This genome's genes are matched to them by orthology.

## Reaction sequence 1 (genes listed for only part of it)
1. L-Glutamate => 4-Aminobutanoate. Reaction R00261. No gene is listed for this step.
2. 4-Aminobutanoate <=> Succinate semialdehyde. 4-Aminobutanoate + 2-Oxoglutarate <=> Succinate semialdehyde + L-Glutamate (R01648, EC 2.6.1.19). Catalysed by 4-aminobutyrate aminotransferase: AArcMg_1677, AArcMg_2885; 4-aminobutyrate aminotransferase / (S)-3-amino-2-methylpropionate transaminase / 5-aminovalerate transaminase: AArcMg_2890.
3. Succinate semialdehyde => Succinate. Succinate semialdehyde + NAD+ + H2O <=> Succinate + NADH + H+ (R00713, EC 1.2.1.16). Catalysed by succinate-semialdehyde dehydrogenase / glutarate-semialdehyde dehydrogenase: AArcMg_2641. Alternatively: Succinate semialdehyde + NADP+ + H2O <=> Succinate + NADPH + H+ (R00714, EC 1.2.1.16, 1.2.1.79). Catalysed by succinate-semialdehyde dehydrogenase / glutarate-semialdehyde dehydrogenase: AArcMg_2641.

## Reaction sequence 2 (genes listed for only part of it)
1. Acetyl-CoA <=> Acetoacetyl-CoA. 2 Acetyl-CoA <=> CoA + Acetoacetyl-CoA (R00238, EC 2.3.1.9). Catalysed by acetyl-CoA C-acetyltransferase: AArcMg_1662, AArcMg_3039, AArcMg_2632, AArcMg_0997, AArcMg_1138, AArcMg_3137.
2. Acetoacetyl-CoA + Acetyl-CoA => (S)-3-Hydroxy-3-methylglutaryl-CoA. (S)-3-Hydroxy-3-methylglutaryl-CoA + CoA <=> Acetyl-CoA + H2O + Acetoacetyl-CoA (R01978, EC 2.3.3.10). Catalysed by hydroxymethylglutaryl-CoA synthase: AArcMg_2425.
3. (S)-3-Hydroxy-3-methylglutaryl-CoA => Acetoacetate + Acetyl-CoA. Reaction R01360. No gene is listed for this step.
4. Acetoacetate <=> (R)-3-Hydroxybutanoate. (R)-3-Hydroxybutanoate + NAD+ <=> Acetoacetate + NADH + H+ (R01361, EC 1.1.1.30). Catalysed by 3-hydroxybutyrate dehydrogenase: AArcMg_3143.
5. From the product of step 3: Acetoacetate => Acetone. Reaction R01366. No gene is listed for this step.

## Further reactions
* Succinate <=> Fumarate. Quinone + Succinate <=> Hydroquinone + Fumarate (R02164, EC 1.3.5.1). Catalysed by succinate dehydrogenase flavoprotein subunit: AArcMg_3361, AArcMg_1333, AArcMg_1343; succinate dehydrogenase iron-sulfur subunit: AArcMg_1342; succinate dehydrogenase cytochrome b subunit: AArcMg_1340; succinate dehydrogenase membrane anchor subunit: AArcMg_1341.
* Pyruvate => (S)-2-Acetolactate. (S)-2-Acetolactate + CO2 <=> 2 Pyruvate (R00226, EC 2.2.1.6). Catalysed by acetolactate synthase I/II/III large subunit: AArcMg_1517, AArcMg_0805; acetolactate synthase I/III small subunit: AArcMg_0804.
* Diacetyl => (S)-Acetoin. Diacetyl + NADH + H+ <=> (S)-Acetoin + NAD+ (R09078, EC 1.1.1.304). Catalysed by meso-butanediol dehydrogenase / (S,S)-butanediol dehydrogenase / diacetyl reductase: AArcMg_2633.
* (S)-Acetoin <=> (S,S)-Butane-2,3-diol. (S,S)-Butane-2,3-diol + NAD+ <=> (S)-Acetoin + NADH + H+ (R03707, EC 1.1.1.76). Catalysed by meso-butanediol dehydrogenase / (S,S)-butanediol dehydrogenase / diacetyl reductase: AArcMg_2633.
* Pyruvate => Acetyl-CoA. 2 Reduced ferredoxin + Acetyl-CoA + CO2 + 2 H+ <=> 2 Oxidized ferredoxin + Pyruvate + CoA (R01196, EC 1.2.7.1, 1.2.7.11). Catalysed by pyruvate ferredoxin oxidoreductase alpha subunit: AArcMg_1570; pyruvate ferredoxin oxidoreductase beta subunit: AArcMg_1571; 2-oxoglutarate/2-oxoacid ferredoxin oxidoreductase subunit alpha: AArcMg_2035; 2-oxoglutarate/2-oxoacid ferredoxin oxidoreductase subunit beta: AArcMg_2036.
* Crotonoyl-CoA <=> (S)-3-Hydroxybutanoyl-CoA. (S)-3-Hydroxybutanoyl-CoA <=> Crotonoyl-CoA + H2O (R03026, EC 4.2.1.150). Catalysed by short-chain-enoyl-CoA hydratase: AArcMg_4015, AArcMg_0015.
* (S)-3-Hydroxybutanoyl-CoA <=> Acetoacetyl-CoA. (S)-3-Hydroxybutanoyl-CoA + NADP+ <=> Acetoacetyl-CoA + NADPH + H+ (R01976, EC 1.1.1.157). Catalysed by 3-hydroxybutyryl-CoA dehydrogenase: AArcMg_3038, AArcMg_4016.
* (R)-3-Hydroxybutanoyl-CoA <=> Crotonoyl-CoA. (R)-3-Hydroxybutanoyl-CoA <=> Crotonoyl-CoA + H2O (R03027, EC 4.2.1.55). Catalysed by 3-hydroxybutyryl-CoA dehydratase: AArcMg_2184.
* (R)-3-Hydroxybutanoyl-CoA <=> Poly-beta-hydroxybutyrate. n (R)-3-Hydroxybutanoyl-CoA <=> Poly-beta-hydroxybutyrate + n CoA (R04254, EC 2.3.1.304). Catalysed by poly[(R)-3-hydroxyalkanoate] polymerase subunit PhaC: AArcMg_2188; poly[(R)-3-hydroxyalkanoate] polymerase subunit PhaE: AArcMg_2187.
* Maleic acid <=> Fumarate (R01087, EC 5.2.1.1). Catalysed by maleate isomerase: AArcMg_1090.
* 2-Hydroxyglutarate <=> 2-Hydroxyglutaryl-CoA. Acetyl-CoA + 2-Hydroxyglutarate <=> Acetate + 2-Hydroxyglutaryl-CoA (R04000, EC 2.8.3.12). Catalysed by glutaconate CoA-transferase, subunit A: AArcMg_3135; glutaconate CoA-transferase, subunit B: AArcMg_3134.
* meso-2,3-Butanediol <=> (R)-Acetoin. meso-2,3-Butanediol + NAD+ <=> (R)-Acetoin + NADH + H+ (R10505, EC 1.1.1.-). Catalysed by meso-butanediol dehydrogenase / (S,S)-butanediol dehydrogenase / diacetyl reductase: AArcMg_2633.

This pathway is Butanoate metabolism - Natrarchaeobaculum sulfurireducens AArc-Mg.
KEGG pathway nag00650
Class: Metabolism > Carbohydrate metabolism
